One subsystem of EMBL GEMs Sphingomonas phyllosphaerae FA2, a genome-scale metabolic model of Sphingomonas phyllosphaerae FA2: 3 reactions and 3 genes.
The model file names no subsystems; reactions are grouped by the subsystem or pathway that their identifiers have in BiGG, VMH, KEGG or MetaCyc, so a group may be only a fragment of its pathway.

- NAD+ + R Acetoin -> H+ + NADH + Diacetyl in the cytosol. Acetoin dehydrogenase (EC 1.1.1.303), encoded by WP_037488850.1.
- NADP+ + R Acetoin -> H+ + NADPH + Diacetyl in the cytosol. Acetoin dehydrogenase, encoded by WP_037488850.1.
- CO2 + H2O <-> H+ + Bicarbonate in the cytosol. HCO3 equilibration reaction (EC 4.2.1.1), encoded by WP_028967087.1 or WP_081668639.1 (can also be spontaneous).

Genes: WP_037488850.1, WP_028967087.1, WP_081668639.1

Subsystem: Butanoate metabolism